Phosphate and sulfur in Marinobacter segnicrescens CGMCC 1 6489
Subsystem of EMBL GEMs Marinobacter segnicrescens CGMCC 1 6489, a genome-scale metabolic model of Marinobacter segnicrescens CGMCC 1 6489. It holds 3 reactions and 1 gene.
The model file names no subsystems; reactions are grouped by the subsystem or pathway that their identifiers have in BiGG, VMH, KEGG or MetaCyc, so a group may be only a fragment of its pathway.

1. FMN dependent monooxygenase  hexanesulfonate (FDMO3_1)
   O2 + Flavin mononucleotide reduced + Hexanesulfonate => FMN + H+ + H2O + Sulfite + Hexanal  (cytosol)

2. Sulfite reductase  NADPH2 (SULR_1), EC 1.8.1.2
   4 H+ + 3 NADPH + Sulfite => 3 H2O + Hydrogen sulfide + 3 NADP+  (cytosol)
   Genes: WP_091848843.1

3. FMN dependent monooxygenase  taurine (FDMO4_1)
   O2 + Taurine + Flavin mononucleotide reduced => FMN + H+ + H2O + Sulfite + Aminoacetaldehyde  (cytosol)